MapMan bin: Photosynthesis > carbon dioxide-bicarbonate interconversion > alpha-type carbonic anhydrase
Species: Cucumis sativus
Database: MapMan bin assignment (MapMan store resource 536)
Identifier: 1.5.1
Parent bin: Photosynthesis > carbon dioxide-bicarbonate interconversion

Genes assigned to this bin (12):
- csav3_1g013850
- csav3_3g036160
- csav3_1g013860
- csav3_1g013910
- csav3_6g039990
- csav3_1g013870
- csav3_1g013890
- csav3_3g036150
- csav3_4g027720
- csav3_3g036170
- csav3_3g036180
- csav3_3g037320
